Entner-Doudoroff pathway in Hydrogenophaga intermedia

Class: Carbohydrate metabolism. Proteins placed by automatic annotation (unreviewed entries).

Member: phosphogluconate dehydratase (EC 4.2.1.12). Genes: edd (BN948_02822, A0A1L1PEA5)
  6-phospho-D-gluconate = 2-dehydro-3-deoxy-6-phospho-D-gluconate + H2O [RHEA:17277]
